Organism: Musa acuminata
Source: MapMan bin assignment (PLAZA 5.0)

Genes assigned to this bin (1):
- Ma04_g28050

MapMan bin: Vesicle trafficking > post-Golgi trafficking > target membrane fusion > membrane fusion complexes > Qb-type SNARE components > membrin-group component
Identifier: 22.3.5.1.2.2
Parent bin: Vesicle trafficking > post-Golgi trafficking > target membrane fusion > membrane fusion complexes > Qb-type SNARE components
